Chromatin organisation > nucleosome remodeling > other chromatin remodeling activities > Rad54-like group > chromatin remodeling factor (RAD54)
Eragrostis curvula, MapMan bin assignment (PLAZA 5.0)

Identifier: 12.4.8.1.1
Parent bin: Chromatin organisation > nucleosome remodeling > other chromatin remodeling activities > Rad54-like group

Genes assigned to this bin (1):
- EJB05_20152
